Ribosome - Cyanobacterium stanieri
KEGG pathway csn03010
Organism: Cyanobacterium stanieri (Prokaryotes > Bacteria > Cyanobacteriota > Cyanobacterium)
Genes are placed on KEGG's reference pathway by orthology. The organism may not use every step.
Class: Genetic Information Processing > Translation

## Genes
Cyast_0201: SSU ribosomal protein S1P [K02945]
Cyast_1898: SSU ribosomal protein S1P [K02945]
Cyast_0040: SSU ribosomal protein S2P [K02967]
Cyast_2191: SSU ribosomal protein S3P [K02982]
Cyast_0968: SSU ribosomal protein S4P [K02986]
Cyast_2181: SSU ribosomal protein S5P [K02988]
Cyast_2514: SSU ribosomal protein S6P [K02990]
Cyast_2040: SSU ribosomal protein S7P [K02992]
Cyast_2184: SSU ribosomal protein S8P [K02994]
Cyast_2169: SSU ribosomal protein S9P [K02996]
Cyast_2043: SSU ribosomal protein S10P [K02946]
Cyast_2174: SSU ribosomal protein S11P [K02948]
Cyast_2039: SSU ribosomal protein S12P [K02950]
Cyast_2175: SSU ribosomal protein S13P [K02952]
Cyast_1196: SSU ribosomal protein S14P [K02954]
Cyast_0869: SSU ribosomal protein S15P [K02956]
Cyast_2251: SSU ribosomal protein S16P [K02959]
Cyast_2188: SSU ribosomal protein S17P [K02961]
Cyast_1052: SSU ribosomal protein S18P [K02963]
Cyast_2193: SSU ribosomal protein S19P [K02965]
Cyast_0628: SSU ribosomal protein S20P [K02968]
Cyast_0969: SSU ribosomal protein S21P [K02970]
Cyast_2277: LSU ribosomal protein L1P [K02863]
Cyast_2194: LSU ribosomal protein L2P [K02886]
Cyast_2197: LSU ribosomal protein L3P [K02906]
Cyast_2196: LSU ribosomal protein L4P [K02926]
Cyast_2185: LSU ribosomal protein L5P [K02931]
Cyast_2183: LSU ribosomal protein L6P [K02933]
Cyast_0030: LSU ribosomal protein L12P [K02935]
Cyast_0577: LSU ribosomal protein L9P [K02939]
Cyast_0029: LSU ribosomal protein L10P [K02864]
Cyast_2278: LSU ribosomal protein L11P [K02867]
Cyast_2170: LSU ribosomal protein L13P [K02871]
Cyast_2187: LSU ribosomal protein L14P [K02874]
Cyast_2180: LSU ribosomal protein L15P [K02876]
Cyast_2190: LSU ribosomal protein L16P [K02878]
Cyast_2172: LSU ribosomal protein L17P [K02879]
Cyast_2182: LSU ribosomal protein L18P [K02881]
Cyast_2281: LSU ribosomal protein L19P [K02884]
Cyast_2045: LSU ribosomal protein L20P [K02887]
Cyast_0109: LSU ribosomal protein L21P [K02888]
Cyast_2192: LSU ribosomal protein L22P [K02890]
Cyast_2195: LSU ribosomal protein L23P [K02892]
Cyast_2186: LSU ribosomal protein L24P [K02895]
Cyast_0472: LSU ribosomal protein L25P [K02897]
Cyast_0108: LSU ribosomal protein L27P [K02899]
Cyast_0963: LSU ribosomal protein L28P [K02902]
Cyast_2189: LSU ribosomal protein L29P [K02904]
Cyast_2168: LSU ribosomal protein L31P [K02909]
Cyast_1709: LSU ribosomal protein L32P [K02911]
Cyast_1053: LSU ribosomal protein L33P [K02913]
Cyast_0728: LSU ribosomal protein L34P [K02914]
Cyast_2044: LSU ribosomal protein L35P [K02916]
Cyast_2176: LSU ribosomal protein L36P [K02919]
Cyast_R0052: 16S ribosomal RNA [K01977]
Cyast_R0023: 16S ribosomal RNA [K01977]
Cyast_R0034: 16S ribosomal RNA [K01977]
Cyast_R0055: 23S ribosomal RNA [K01980]
Cyast_R0026: 23S ribosomal RNA [K01980]
Cyast_R0031: 23S ribosomal RNA [K01980]
Cyast_R0027: 5S ribosomal RNA [K01985]
Cyast_R0030: 5S ribosomal RNA [K01985]
Cyast_R0056: 5S ribosomal RNA [K01985]
